Arginine and proline metabolism - Priestia megaterium QM B1551
KEGG pathway bmq00330
Organism: Priestia megaterium QM B1551 (Prokaryotes > Bacteria > Bacilli > Priestia)
The steps and any description are KEGG's general ones. This genome's genes are matched to them by orthology.
Class: Metabolism > Amino acid metabolism

## Polyamine biosynthesis, arginine => agmatine => putrescine => spermidine (module M00133, complete in this genome)
1. L-Arginine => Agmatine. L-Arginine <=> Agmatine + CO2 (R00566, EC 4.1.1.19). Catalysed by arginine decarboxylase: speA (BMQ_1353).
2. Agmatine => Putrescine. Agmatine + H2O <=> Putrescine + Urea (R01157, EC 3.5.3.11). Catalysed by agmatinase: speB (BMQ_2259), speB (BMQ_5191).
3. New starting compound: S-Adenosyl-L-methionine => S-Adenosylmethioninamine. S-Adenosyl-L-methionine + H+ <=> S-Adenosylmethioninamine + CO2 (R00178, EC 4.1.1.50). Catalysed by S-adenosylmethionine decarboxylase: speH (BMQ_4759).
4. S-Adenosylmethioninamine + Putrescine => Spermidine. S-Adenosylmethioninamine + Putrescine <=> 5'-Methylthioadenosine + Spermidine (R01920, EC 2.5.1.16). Catalysed by spermidine synthase: speE (BMQ_0780), spe (BMQ_2886), speE (BMQ_5192).

## Proline metabolism (module M00972, complete in this genome)
1. L-Ornithine <=> L-Glutamate 5-semialdehyde. L-Ornithine + 2-Oxoglutarate <=> L-Glutamate 5-semialdehyde + L-Glutamate (R00667, EC 2.6.1.13). Catalysed by ornithine--oxo-acid transaminase: rocD (BMQ_0662).
2. L-Glutamate 5-semialdehyde <=> (S)-1-Pyrroline-5-carboxylate. L-Glutamate 5-semialdehyde <=> (S)-1-Pyrroline-5-carboxylate + H2O (R03314). Non-enzymatic.
3. (S)-1-Pyrroline-5-carboxylate <=> L-Proline. L-Proline + NAD+ <=> (S)-1-Pyrroline-5-carboxylate + NADH + H+ (R01248, EC 1.5.1.2). Catalysed by pyrroline-5-carboxylate reductase: proI (BMQ_2012), proH (BMQ_2287), proI (BMQ_4414). Alternatively: L-Proline + NADP+ <=> (S)-1-Pyrroline-5-carboxylate + NADPH + H+ (R01251, EC 1.5.1.2). Catalysed by pyrroline-5-carboxylate reductase: proI, proH.
4. L-Proline => (S)-1-Pyrroline-5-carboxylate. L-Proline + Quinone <=> (S)-1-Pyrroline-5-carboxylate + Hydroquinone (R01253, EC 1.5.5.2). Catalysed by proline dehydrogenase: putB (BMQ_3822), fadM (BMQ_5009), BMQ_5084.

## Proline biosynthesis, glutamate => proline (module M00015, complete in this genome)
1. L-Glutamate => L-Glutamyl 5-phosphate. ATP + L-Glutamate <=> ADP + L-Glutamyl 5-phosphate (R00239, EC 2.7.2.11). Catalysed by glutamate 5-kinase: proJ (BMQ_2288), proB (BMQ_5238).
2. L-Glutamyl 5-phosphate => L-Glutamate 5-semialdehyde. L-Glutamate 5-semialdehyde + Orthophosphate + NADP+ <=> L-Glutamyl 5-phosphate + NADPH + H+ (R03313, EC 1.2.1.41). Catalysed by glutamate-5-semialdehyde dehydrogenase: proA (BMQ_2289), proA (BMQ_5237).
3. L-Glutamate 5-semialdehyde <=> (S)-1-Pyrroline-5-carboxylate. L-Glutamate 5-semialdehyde <=> (S)-1-Pyrroline-5-carboxylate + H2O (R03314). Non-enzymatic.
4. (S)-1-Pyrroline-5-carboxylate <=> L-Proline. Reaction R01251 (proI, proH), as in step 3 of module M00972.

## Further reactions
* N4-Acetylaminobutanal => 4-Acetamidobutanoate. N4-Acetylaminobutanal + NAD+ + H2O <=> 4-Acetamidobutanoate + NADH + H+ (R05050, EC 1.2.1.3). Catalysed by aldehyde dehydrogenase (NAD+): BMQ_1564, BMQ_2140, BMQ_3373.
* L-Glutamate 5-semialdehyde => L-Glutamate. L-Glutamate 5-semialdehyde + NADP+ + H2O <=> L-Glutamate + NADPH + H+ (R13148, EC 1.2.1.88). Catalysed by 1-pyrroline-5-carboxylate dehydrogenase: rocA (BMQ_0661), putC (BMQ_3821), pruA (BMQ_5083).
* L-Arginine => L-Ornithine. L-Arginine + H2O <=> L-Ornithine + Urea (R00551, EC 3.5.3.1). Catalysed by arginase: argI (BMQ_0191), argI (BMQ_3899).
* N(omega)-Hydroxyarginine => Nitric oxide. 2 N(omega)-Hydroxyarginine + Reduced flavodoxin + 2 Oxygen <=> 2 L-Citrulline + 2 Nitric oxide + Oxidized flavodoxin + 2 H2O (R11713, EC 1.14.14.47). Catalysed by nitric-oxide synthase, bacterial: nos (BMQ_0362).
* 4-Guanidinobutanamide => 4-Guanidinobutanoate. 4-Guanidinobutanamide + H2O <=> 4-Guanidinobutanoate + Ammonia (R03180, EC 3.5.1.4). Catalysed by amidase: gatA (BMQ_1036).
* L-Arginine => N(omega)-Hydroxyarginine. 2 L-Arginine + 2 Reduced flavodoxin + 2 Oxygen <=> 2 N(omega)-Hydroxyarginine + 2 Oxidized flavodoxin + 2 H2O (R11712, EC 1.14.14.47). Catalysed by nitric-oxide synthase, bacterial: nos.
* N-Carbamoylputrescine => Putrescine. N-Carbamoylputrescine + H2O <=> Putrescine + CO2 + Ammonia (R01152, EC 3.5.1.53). Catalysed by N-carbamoylputrescine amidase: aguB (BMQ_1090).
* 4-Aminobutyraldehyde => 4-Aminobutanoate. 4-Aminobutyraldehyde + NADP+ + H2O <=> 4-Aminobutanoate + NADPH + H+ (R01986, EC 1.2.1.3). Catalysed by aldehyde dehydrogenase (NAD+): BMQ_1564, BMQ_2140, BMQ_3373.
* 4-Aminobutyraldehyde => 4-Aminobutanoate. 4-Aminobutyraldehyde + NAD+ + H2O <=> 4-Aminobutanoate + NADH + H+ (R02549, EC 1.2.1.3). Catalysed by aldehyde dehydrogenase (NAD+): BMQ_1564, BMQ_2140, BMQ_3373.
* Putrescine => N-Acetylputrescine. Acetyl-CoA + Putrescine <=> CoA + N-Acetylputrescine (R01154, EC 2.3.1.57). Catalysed by diamine N-acetyltransferase: BMQ_1739, BMQ_3726.
* Putrescine => 4-Aminobutyraldehyde. Putrescine + 2-Oxoglutarate <=> 4-Aminobutyraldehyde + L-Glutamate (R01155, EC 2.6.1.82). Catalysed by putrescine aminotransferase: rocD (BMQ_0863).
* Creatinine => N-Methylhydantoin. Creatinine + H2O <=> N-Methylhydantoin + Ammonia (R02922, EC 3.5.4.21). Catalysed by cytosine/creatinine deaminase: BMQ_0980.
* L-Glutamate 5-semialdehyde => L-Glutamate. L-Glutamate 5-semialdehyde + NAD+ + H2O <=> L-Glutamate + NADH + H+ (R00245, EC 1.2.1.88). Catalysed by 1-pyrroline-5-carboxylate dehydrogenase: rocA, putC, pruA.
* (S)-1-Pyrroline-5-carboxylate => L-Glutamate. (S)-1-Pyrroline-5-carboxylate + NAD+ + 2 H2O <=> L-Glutamate + NADH + H+ (R00707, EC 1.2.1.88). Catalysed by 1-pyrroline-5-carboxylate dehydrogenase: rocA, putC, pruA.
* L-Proline => Hydroxyproline. L-Proline + 2-Oxoglutarate + Oxygen <=> Hydroxyproline + Succinate + CO2 (R01252, EC 1.14.11.2). Catalysed by prolyl 4-hydroxylase: BMQ_2841.
* L-1-Pyrroline-3-hydroxy-5-carboxylate => Hydroxyproline. Hydroxyproline + NAD+ <=> L-1-Pyrroline-3-hydroxy-5-carboxylate + NADH + H+ (R03291, EC 1.5.1.2). Catalysed by pyrroline-5-carboxylate reductase: proI, proH.
* L-1-Pyrroline-3-hydroxy-5-carboxylate => Hydroxyproline. Hydroxyproline + NADP+ <=> L-1-Pyrroline-3-hydroxy-5-carboxylate + NADPH + H+ (R03293, EC 1.5.1.2). Catalysed by pyrroline-5-carboxylate reductase: proI, proH.
* L-4-Hydroxyglutamate semialdehyde => L-erythro-4-Hydroxyglutamate. L-erythro-4-Hydroxyglutamate + NADH + H+ <=> L-4-Hydroxyglutamate semialdehyde + NAD+ + H2O (R05051, EC 1.2.1.88). Catalysed by 1-pyrroline-5-carboxylate dehydrogenase: rocA, putC, pruA.
* L-erythro-4-Hydroxyglutamate => (4R)-4-Hydroxy-2-oxoglutarate. L-erythro-4-Hydroxyglutamate + 2-Oxoglutarate <=> (4R)-4-Hydroxy-2-oxoglutarate + L-Glutamate (R05052, EC 2.6.1.1). Catalysed by aspartate aminotransferase: aspB (BMQ_1397).
* L-erythro-4-Hydroxyglutamate => (4R)-4-Hydroxy-2-oxoglutarate. D-Aspartate + (4R)-4-Hydroxy-2-oxoglutarate <=> Oxaloacetate + L-erythro-4-Hydroxyglutamate (R05053, EC 2.6.1.21). Catalysed by D-alanine transaminase: dat (BMQ_4038).
* L-1-Pyrroline-3-hydroxy-5-carboxylate => L-erythro-4-Hydroxyglutamate. L-1-Pyrroline-3-hydroxy-5-carboxylate + NAD+ + 2 H2O <=> L-erythro-4-Hydroxyglutamate + NADH + H+ (R04444, EC 1.2.1.88). Catalysed by 1-pyrroline-5-carboxylate dehydrogenase: rocA, putC, pruA.
* L-1-Pyrroline-3-hydroxy-5-carboxylate => L-erythro-4-Hydroxyglutamate. L-1-Pyrroline-3-hydroxy-5-carboxylate + NADP+ + 2 H2O <=> L-erythro-4-Hydroxyglutamate + NADPH + H+ (R04445, EC 1.2.1.88). Catalysed by 1-pyrroline-5-carboxylate dehydrogenase: rocA, putC, pruA.

## Compounds on the reference map, across all species
Peptide; S-Adenosyl-L-methionine; Pyruvate; L-Glutamate; Glyoxylate; L-Arginine; L-Ornithine; Urea; Putrescine; L-Proline; Agmatine; Sarcosine; p-Coumaroyl-CoA; Creatine; Spermidine; 4-Aminobutanoate; Feruloyl-CoA; 5-Aminopentanoate; N-Carbamoylputrescine; L-Aspartate 4-semialdehyde; Nitric oxide; 4-Aminobutyraldehyde; Guanidinoacetate; Spermine; D-Proline; Creatinine; Homocarnosine; 1,3-Diaminopropane; 4-Guanidinobutanoate; N-Carbamoylsarcosine; 5-Amino-2-oxopentanoic acid; S-Adenosylmethioninamine; Hydroxyproline; L-Glutamate 5-semialdehyde; N-Acetyl-L-glutamate 5-semialdehyde; Nopaline; Phosphocreatine; N-Methylhydantoin; 4-Guanidinobutanal; N-Acetylputrescine; 4-Acetamidobutanoate; 4-Guanidinobutanamide; Phosphoguanidinoacetate; L-Glutamyl 5-phosphate; N2-Succinyl-L-arginine; Norspermidine; N2-Succinyl-L-ornithine; 1-Pyrroline-2-carboxylate; 5-Guanidino-2-oxopentanoate; (S)-1-Pyrroline-5-carboxylate; Octopine; L-1-Pyrroline-3-hydroxy-5-carboxylate; trans-3-Hydroxy-L-proline; N-Succinyl-L-glutamate; N-Succinyl-L-glutamate 5-semialdehyde; N(omega)-Hydroxyarginine; N4-Acetylaminobutanal; L-4-Hydroxyglutamate semialdehyde; L-Arginine phosphate; (4R)-4-Hydroxy-2-oxoglutarate; L-erythro-4-Hydroxyglutamate; Feruloylputrescine; gamma-L-Glutamylputrescine; gamma-Glutamyl-gamma-aminobutyraldehyde; 4-(L-gamma-Glutamylamino)butanoate; Carboxyspermidine; Carboxynorspermidine; p-Coumaroylputrescine; cis-3-Hydroxy-L-proline; N1-(3-Aminopropyl)agmatine; N1-[(S)-3-amino-3-carboxypropyl]agmatine

## Modules complete in this genome
* Polyamine biosynthesis, arginine => agmatine => putrescine => spermidine (M00133)
* Proline biosynthesis, glutamate => proline (M00015)
* Proline degradation, proline => glutamate (M00970)
* Proline metabolism (M00972)

## Related pathways
* Citrate cycle (TCA cycle); Arginine biosynthesis; Alanine, aspartate and glutamate metabolism; Glycine, serine and threonine metabolism; Cysteine and methionine metabolism; Lysine degradation; beta-Alanine metabolism; D-Amino acid metabolism; Glutathione metabolism; Glyoxylate and dicarboxylate metabolism; Butanoate metabolism; Pantothenate and CoA biosynthesis
